A KEGG organism pathway
Organism: Hydrogenophaga taeniospiralis (Prokaryotes > Bacteria > Betaproteobacteria > Hydrogenophaga)
The steps and any description are KEGG's general ones. This genome's genes are matched to them by orthology.

Reactions
- Long-chain acyl-CoA + Primary alcohol => Wax ester. Long-chain acyl-CoA + Long-chain alcohol <=> CoA + Wax ester (R13459, EC 2.3.1.75). Catalysed by wax synthase / diacylglycerol O-acyltransferase: KI616_23640.
- Long-chain acyl-CoA => Long-chain alcohol. Long-chain acyl-CoA + 2 NADPH + 2 H+ <=> Long-chain alcohol + 2 NADP+ + CoA (R10104, EC 1.2.1.84). Catalysed by alcohol-forming fatty acyl-CoA reductase: KI616_23580.

This pathway is Cutin, suberine and wax biosynthesis - Hydrogenophaga taeniospiralis.
KEGG pathway htn00073
Class: Metabolism > Lipid metabolism
